A KEGG organism pathway
Organism: Leadbettera azotonutricia (Prokaryotes > Bacteria > Spirochaetota > Leadbettera)
The steps and any description are KEGG's general ones. This genome's genes are matched to them by orthology.

Reaction sequence 1:
(1) alpha-D-Glucose => alpha-D-Glucose 6-phosphate. ATP + alpha-D-Glucose <=> ADP + alpha-D-Glucose 6-phosphate (R01786, EC 2.7.1.1, 2.7.1.2). Catalysed by hexokinase: TREAZ_1115; glucokinase: TREAZ_2753.
(2) alpha-D-Glucose 6-phosphate <=> D-Fructose 6-phosphate (R13199, EC 5.3.1.9). Catalysed by glucose-6-phosphate isomerase: pgi (TREAZ_0975).
(3) D-Fructose 6-phosphate => D-Fructose 1,6-bisphosphate. ATP + D-Fructose 6-phosphate <=> ADP + D-Fructose 1,6-bisphosphate (R00756, EC 2.7.1.11). Catalysed by 6-phosphofructokinase 1: TREAZ_1898; ATP-dependent phosphofructokinase / diphosphate-dependent phosphofructokinase: TREAZ_3452.
(4) D-Fructose 1,6-bisphosphate <=> Glycerone phosphate + D-Glyceraldehyde 3-phosphate (R01068, EC 4.1.2.13). Catalysed by fructose-bisphosphate aldolase, class II: TREAZ_0221, fba (TREAZ_0916).
(5) Glycerone phosphate <=> D-Glyceraldehyde 3-phosphate. D-Glyceraldehyde 3-phosphate <=> Glycerone phosphate (R01015, EC 5.3.1.1). Catalysed by triosephosphate isomerase (TIM): TREAZ_3384.
(6) D-Glyceraldehyde 3-phosphate <=> 3-Phospho-D-glyceroyl phosphate. D-Glyceraldehyde 3-phosphate + Orthophosphate + NAD+ <=> 3-Phospho-D-glyceroyl phosphate + NADH + H+ (R01061, EC 1.2.1.12). Catalysed by glyceraldehyde 3-phosphate dehydrogenase (phosphorylating): gap (TREAZ_3383).
(7) 3-Phospho-D-glyceroyl phosphate <=> 3-Phospho-D-glycerate. ATP + 3-Phospho-D-glycerate <=> ADP + 3-Phospho-D-glyceroyl phosphate (R01512, EC 2.7.2.3). Catalysed by phosphoglycerate kinase: TREAZ_3384.
(8) 3-Phospho-D-glycerate <=> 2-Phospho-D-glycerate. 2-Phospho-D-glycerate <=> 3-Phospho-D-glycerate (R01518, EC 5.4.2.12). Catalysed by 2,3-bisphosphoglycerate-independent phosphoglycerate mutase: gpmI (TREAZ_1025).
(9) 2-Phospho-D-glycerate <=> Phosphoenolpyruvate. 2-Phospho-D-glycerate <=> Phosphoenolpyruvate + H2O (R00658, EC 4.2.1.11). Catalysed by enolase 1/2/3: eno (TREAZ_2874).
(10) Phosphoenolpyruvate => Pyruvate. ATP + Pyruvate <=> ADP + Phosphoenolpyruvate (R00200, EC 2.7.1.40). Catalysed by pyruvate kinase: pyk (TREAZ_3596).

Reaction sequence 2 (genes listed for only part of it):
(1) Pyruvate + Thiamin diphosphate => 2-(alpha-Hydroxyethyl)thiamine diphosphate. Reaction R00014. No gene is listed for this step.
(2) 2-(alpha-Hydroxyethyl)thiamine diphosphate + Enzyme N6-(lipoyl)lysine => [Dihydrolipoyllysine-residue acetyltransferase] S-acetyldihydrolipoyllysine + Thiamin diphosphate. Reaction R03270. No gene is listed for this step.
(3) [Dihydrolipoyllysine-residue acetyltransferase] S-acetyldihydrolipoyllysine <=> Acetyl-CoA + Enzyme N6-(dihydrolipoyl)lysine. Acetyl-CoA + Enzyme N6-(dihydrolipoyl)lysine <=> CoA + [Dihydrolipoyllysine-residue acetyltransferase] S-acetyldihydrolipoyllysine (R02569, EC 2.3.1.12). Catalysed by pyruvate dehydrogenase E2 component (dihydrolipoyllysine-residue acetyltransferase): TREAZ_3439.
  Alternative to steps 1-3: Pyruvate => Acetyl-CoA. Pyruvate + CoA + NAD+ <=> Acetyl-CoA + CO2 + NADH + H+ (R00209, EC 1.2.1.104). Catalysed by dihydrolipoyl dehydrogenase: lpdA (TREAZ_3438); pyruvate dehydrogenase E2 component (dihydrolipoyllysine-residue acetyltransferase): TREAZ_3439. Alternatively: 2 Reduced ferredoxin + Acetyl-CoA + CO2 + 2 H+ <=> 2 Oxidized ferredoxin + Pyruvate + CoA (R01196, EC 1.2.7.1, 1.2.7.11). Catalysed by 2-oxoglutarate/2-oxoacid ferredoxin oxidoreductase subunit alpha: vorB (TREAZ_1813); 2-oxoglutarate/2-oxoacid ferredoxin oxidoreductase subunit beta: TREAZ_1814; pyruvate-ferredoxin/flavodoxin oxidoreductase: nifJ (TREAZ_1382). Alternatively: Pyruvate + CoA + Oxidized flavodoxin <=> Acetyl-CoA + CO2 + Reduced flavodoxin (R10866, EC 1.2.8.1). Catalysed by pyruvate-ferredoxin/flavodoxin oxidoreductase: nifJ.
(4) Enzyme N6-(dihydrolipoyl)lysine <=> Enzyme N6-(lipoyl)lysine. Enzyme N6-(dihydrolipoyl)lysine + NAD+ <=> Enzyme N6-(lipoyl)lysine + NADH + H+ (R07618, EC 1.8.1.4). Catalysed by dihydrolipoyl dehydrogenase: lpdA.

Reaction sequence 3 (genes listed for only part of it):
(1) Oxaloacetate => Phosphoenolpyruvate. GTP + Oxaloacetate <=> GDP + Phosphoenolpyruvate + CO2 (R00431, EC 4.1.1.32). Catalysed by phosphoenolpyruvate carboxykinase (GTP): TREAZ_1312. Alternatively: ITP + Oxaloacetate <=> IDP + Phosphoenolpyruvate + CO2 (R00726, EC 4.1.1.32). Catalysed by phosphoenolpyruvate carboxykinase (GTP): TREAZ_1312.
(2) Phosphoenolpyruvate <=> 2-Phospho-D-glycerate. Reaction R00658 (eno), as in step 9 of reaction sequence 1.
(3) 2-Phospho-D-glycerate <=> 3-Phospho-D-glycerate. Reaction R01518 (gpmI), as in step 8 of reaction sequence 1.
(4) 3-Phospho-D-glycerate <=> 3-Phospho-D-glyceroyl phosphate. Reaction R01512 (TREAZ_3384), as in step 7 of reaction sequence 1.
(5) 3-Phospho-D-glyceroyl phosphate <=> D-Glyceraldehyde 3-phosphate. Reaction R01061 (gap), as in step 6 of reaction sequence 1.
(6) D-Glyceraldehyde 3-phosphate <=> Glycerone phosphate. Reaction R01015 (TREAZ_3384), as in step 5 of reaction sequence 1.
(7) Glycerone phosphate + D-Glyceraldehyde 3-phosphate <=> D-Fructose 1,6-bisphosphate. Reaction R01068 (TREAZ_0221, fba), as in step 4 of reaction sequence 1.
(8) D-Fructose 1,6-bisphosphate => D-Fructose 6-phosphate. Reaction R00762. No gene is listed for this step.

Further reactions:
  alpha-D-Glucose <=> beta-D-Glucose (R01602, EC 5.1.3.3). Catalysed by aldose 1-epimerase: TREAZ_0097.
  beta-D-Glucose => beta-D-Glucose 6-phosphate. ATP + beta-D-Glucose <=> ADP + beta-D-Glucose 6-phosphate (R01600, EC 2.7.1.1, 2.7.1.2). Catalysed by hexokinase: TREAZ_1115; glucokinase: TREAZ_2753.
  alpha-D-Glucose 6-phosphate <=> beta-D-Glucose 6-phosphate (R02739, EC 5.3.1.9). Catalysed by glucose-6-phosphate isomerase: pgi.
  alpha-D-Glucose 6-phosphate <=> beta-D-Fructose 6-phosphate (R02740, EC 5.3.1.9). Catalysed by glucose-6-phosphate isomerase: pgi.
  D-Fructose 6-phosphate <=> D-Fructose 1,6-bisphosphate. Diphosphate + D-Fructose 6-phosphate <=> Orthophosphate + D-Fructose 1,6-bisphosphate (R00764, EC 2.7.1.90). Catalysed by diphosphate-dependent phosphofructokinase: TREAZ_0775; ATP-dependent phosphofructokinase / diphosphate-dependent phosphofructokinase: TREAZ_3452.
  Pyruvate <=> Phosphoenolpyruvate. ATP + Pyruvate + Orthophosphate <=> AMP + Phosphoenolpyruvate + Diphosphate (R00206, EC 2.7.9.1). Catalysed by pyruvate, orthophosphate dikinase: ppdK (TREAZ_0431).
  Acetate => Acetyl-CoA. ATP + Acetate + CoA <=> AMP + Diphosphate + Acetyl-CoA (R00235, EC 6.2.1.1). Catalysed by acetyl-CoA synthetase: TREAZ_2507, TREAZ_3164.
  Acetaldehyde <=> Acetate. Acetaldehyde + NAD+ + H2O <=> Acetate + NADH + H+ (R00710, EC 1.2.1.3). Catalysed by aldehyde dehydrogenase (NAD+): TREAZ_1835.
  Ethanol <=> Acetaldehyde. Ethanol + NADP+ <=> Acetaldehyde + NADPH + H+ (R00746, EC 1.1.1.2). Catalysed by alcohol dehydrogenase (NADP+): TREAZ_1414.
  Ethanol <=> Acetaldehyde. Ethanol + NAD+ <=> Acetaldehyde + NADH + H+ (R00754, EC 1.1.1.1). Catalysed by acetaldehyde dehydrogenase / alcohol dehydrogenase: TREAZ_2006.
  D-Glucose 1-phosphate <=> alpha-D-Glucose 6-phosphate (R00959, EC 5.4.2.2). Catalysed by phosphoglucomutase: TREAZ_0938.

Name of this pathway: Glycolysis / Gluconeogenesis - Leadbettera azotonutricia
KEGG pathway taz00010
Class: Metabolism > Carbohydrate metabolism

Glycolysis is the process of converting glucose into pyruvate and generating small amounts of ATP (energy) and NADH (reducing power). It is a central pathway that produces important precursor metabolites: six-carbon compounds of glucose-6P and fructose-6P and three-carbon compounds of glycerone-P, glyceraldehyde-3P, glycerate-3P, phosphoenolpyruvate, and pyruvate. Acetyl-CoA, another important precursor metabolite, is produced by oxidative decarboxylation of pyruvate. When the enzyme genes of this pathway are examined in completely sequenced genomes, the reaction steps of three-carbon compounds from glycerone-P to pyruvate form a conserved core module, which is found in almost all organisms and which sometimes contains operon structures in bacterial genomes. Gluconeogenesis is a synthesis pathway of glucose from noncarbohydrate precursors. It is essentially a reversal of glycolysis with minor variations of alternative paths.

Modules complete in this genome:
  Glycolysis, core module involving three-carbon compounds (M00002)
  Glycolysis (Embden-Meyerhof pathway), glucose => pyruvate (M00001)
  Pyruvate oxidation, pyruvate => acetyl-CoA (M00307)
